Glycerol degradation via glycerol kinase pathway in Gimesia panareensis

Class: Polyol metabolism. Proteins placed by automatic annotation (unreviewed entries).

Sub-pathway: sn-glycerol 3-phosphate from glycerol
Step 1 of 1: glycerol kinase (EC 2.7.1.30). Genes: glpK (Enr10x_49200, A0A517QD94)
  glycerol + ATP = sn-glycerol 3-phosphate + ADP + H(+) [RHEA:21644]
